D-Arginine and D-ornithine metabolism in unclassified Phascolarctobacterium (metagenomic species pangenome msp_1495)
Subsystem of Gut microbiome atlas model msp_1495, a genome-scale metabolic model of unclassified Phascolarctobacterium (metagenomic species pangenome msp_1495). It holds 3 reactions.
The model file names no subsystems; reactions are grouped by the subsystem or pathway that their identifiers have in BiGG, VMH, KEGG or MetaCyc, so a group may be only a fragment of its pathway.

1. D-threo-2,4-diaminopentanoate:NADP+ oxidoreductase(phosphorylating), EC 1.2.1.12, 1.4.1.12
   H2O + NADP + 2,4-Diaminopentanoate <-> NADPH + NH3 + H+ + 2-Amino-4-oxopentanoate  (cytosol)

2. D-Ornithine:2-oxoglutarate aminotransferase, EC 2.6.1.21
   D-Ornithine + 2-Oxo acid <-> H+ + 2-Oxo-5-aminovalerate + D-Amino acid  (cytosol)

3. D-Arginine:2-oxoglutarate aminotransferase, EC 2.6.1.21
   D-Arginine + 2-Oxo acid <-> H+ + 2-Oxo-5-guanidinopentanoate + D-Amino acid  (cytosol)